Subunit: TBC1D8B
Organism: Homo sapiens

Predicted complexes listed under this subunit:
- TBC1D8B, LRRC25 [hu.MAP3]
- TBC1D8B, BTNL9, EPG5 [hu.MAP3]
- SSTR5, TBC1D8B, LRRC25 [hu.MAP3]
- TBC1D8B, BTNL9, AGBL5, EPG5 [hu.MAP3]
- SLC25A16, SSTR5, TBC1D8B, LRRC25 [hu.MAP3]
- TBC1D8B, BTNL9, RELL2, AGBL5, MGST2, EPG5 [hu.MAP3]
- TBC1D8B, DDX60, NXPE3, DNAJC1, KIAA1586, CLEC2D [hu.MAP3]